# dopamine signaling pathway

Organism: Pan paniscus
Source: Rat Genome Database Pathway Ontology annotations
Evidence codes: ISO sequence orthology

Dopamine signaling plays important roles in processes such as motivation, learning and movement. It also plays several roles in the periphery as a modulator of renal, cardiovascular and endocrine systems. Dopamine signals to a family of at least 5 receptors that are classified into two subfamilies that couple to distinct G proteins to elicit diverse downstream events. Deregulation of the pathway has been implicated in several neuropsychiatric and neurological disorders.

Genes annotated directly (23):
- CDK5 (cyclin dependent kinase 5): ISO PMID:21927600
- CSNK1A1 (casein kinase 1 alpha 1): ISO PMID:21927600
- DRD1 (dopamine receptor D1): ISO PMID:17314300; ISO PMID:25671228
- DRD2 (dopamine receptor D2): ISO PMID:12121979; ISO PMID:25671228
- DRD3 (dopamine receptor D3): ISO PMID:16490190
- DRD4 (dopamine receptor D4): ISO PMID:17314300
- DRD5 (dopamine receptor D5): ISO PMID:25671228
- PPP1CA (protein phosphatase 1 catalytic subunit alpha): ISO PMID:21927600
- PPP1CB (protein phosphatase 1 catalytic subunit beta): ISO PMID:21927600
- PPP1CC (protein phosphatase 1 catalytic subunit gamma): ISO PMID:21927600
- PPP1R1B (protein phosphatase 1 regulatory inhibitor subunit 1B): ISO PMID:21303898
- PPP2CA (protein phosphatase 2 catalytic subunit alpha): ISO PMID:21927600
- PPP2CB (protein phosphatase 2 catalytic subunit beta): ISO PMID:21927600
- PPP2R3A (protein phosphatase 2 regulatory subunit B''alpha): ISO PMID:21927600
- PPP2R5D (protein phosphatase 2 regulatory subunit B'delta): ISO PMID:21927600
- PPP3CA (protein phosphatase 3 catalytic subunit alpha): ISO PMID:21927600
- PPP3CB (protein phosphatase 3 catalytic subunit beta): ISO PMID:21927600
- PPP3CC (protein phosphatase 3 catalytic subunit gamma): ISO PMID:21927600
- PRKACA (protein kinase cAMP-activated catalytic subunit alpha): ISO PMID:21927600
- PRKACB (protein kinase cAMP-activated catalytic subunit beta): ISO PMID:21927600
- PRKACG (protein kinase cAMP-activated catalytic subunit gamma): ISO PMID:21927600
- PTPN5 (protein tyrosine phosphatase non-receptor type 5): ISO PMID:21303898
- SRC (SRC proto-oncogene, non-receptor tyrosine kinase): ISO PMID:16529858

Further genes annotated to more specific terms (19):
- ADCY2 (adenylate cyclase 2)
- ADCY5 (adenylate cyclase 5)
- ARRB1 (arrestin beta 1)
- ARRB2 (arrestin beta 2)
- GNAI2 (G protein subunit alpha i2)
- GNAL (G protein subunit alpha L)
- GNAO1 (G protein subunit alpha o1)
- GNAS (GNAS complex locus)
- GNB1 (G protein subunit beta 1)
- GNG12 (G protein subunit gamma 12)
- GRK2 (G protein-coupled receptor kinase 2)
- GRK3 (G protein-coupled receptor kinase 3)
- GRK5 (G protein-coupled receptor kinase 5)
- GRK6 (G protein-coupled receptor kinase 6)
- RGS2 (regulator of G protein signaling 2)
- RGS4 (regulator of G protein signaling 4)
- RGS7 (regulator of G protein signaling 7)
- RGS7BP (regulator of G protein signaling 7 binding protein)
- RGS9 (regulator of G protein signaling 9)

Identifier: PW:0000394
Parent terms: is a neuron-to-neuron signaling pathway via the chemical synapse; is a catecholamine signaling pathway; is a chemical compound signaling pathway
Child terms with annotated genes: dopamine signaling pathway via D1 family of receptors (20); dopamine signaling pathway via D2 family of receptors (17)
